Pathway: Folate biosynthesis - Pseudonocardia autotrophica
KEGG pathway paut00790
Organism: Pseudonocardia autotrophica (Prokaryotes > Bacteria > Actinomycetota > Pseudonocardia)
Genes are placed on KEGG's reference pathway by orthology. The organism may not use every step.
Class: Metabolism > Metabolism of cofactors and vitamins

## Tetrahydrofolate biosynthesis, GTP => THF (module M00126, partly present)
Step 1: GTP => Formamidopyrimidine nucleoside triphosphate. GTP + H2O <=> Formamidopyrimidine nucleoside triphosphate (R00428, EC 3.5.4.16). Catalysed by GTP cyclohydrolase IA: folE (Pdca_63810).
Step 2: Formamidopyrimidine nucleoside triphosphate => 2,5-Diaminopyrimidine nucleoside triphosphate. Formamidopyrimidine nucleoside triphosphate + H2O <=> 2,5-Diaminopyrimidine nucleoside triphosphate + Formate (R05046, EC 3.5.4.16). Catalysed by GTP cyclohydrolase IA: folE.
Step 3: 2,5-Diaminopyrimidine nucleoside triphosphate <=> 2,5-Diamino-6-(5'-triphosphoryl-3',4'-trihydroxy-2'-oxopentyl)-amino-4-oxopyrimidine (R05048, EC 3.5.4.16). Catalysed by GTP cyclohydrolase IA: folE.
Step 4: 2,5-Diamino-6-(5'-triphosphoryl-3',4'-trihydroxy-2'-oxopentyl)-amino-4-oxopyrimidine => 7,8-Dihydroneopterin 3'-triphosphate. 7,8-Dihydroneopterin 3'-triphosphate + H2O <=> 2,5-Diamino-6-(5'-triphosphoryl-3',4'-trihydroxy-2'-oxopentyl)-amino-4-oxopyrimidine (R04639, EC 3.5.4.16). Catalysed by GTP cyclohydrolase IA: folE.
Step 5: 7,8-Dihydroneopterin 3'-triphosphate => Dihydroneopterin phosphate. Reaction R04638. No gene is listed for this step.
Step 6: Dihydroneopterin phosphate => 7,8-Dihydroneopterin. Reaction R04621. No gene is listed for this step.
  Alternative to steps 5-6: 7,8-Dihydroneopterin 3'-triphosphate => 7,8-Dihydroneopterin. 7,8-Dihydroneopterin 3'-triphosphate + 3 H2O <=> 7,8-Dihydroneopterin + 3 Orthophosphate (R04620, EC 3.1.3.1). Catalysed by alkaline phosphatase D: phoD_1 (Pdca_26850), phoD_2 (Pdca_48490).
Step 7: 7,8-Dihydroneopterin => 6-(Hydroxymethyl)-7,8-dihydropterin. 7,8-Dihydroneopterin <=> Glycolaldehyde + 6-(Hydroxymethyl)-7,8-dihydropterin (R03504, EC 4.1.2.25). Catalysed by 7,8-dihydroneopterin aldolase/epimerase/oxygenase: Pdca_63790.
Step 8: 6-(Hydroxymethyl)-7,8-dihydropterin => 6-Hydroxymethyl-7,8-dihydropterin diphosphate. ATP + 6-(Hydroxymethyl)-7,8-dihydropterin <=> AMP + 6-Hydroxymethyl-7,8-dihydropterin diphosphate (R03503, EC 2.7.6.3). Catalysed by 2-amino-4-hydroxy-6-hydroxymethyldihydropteridine diphosphokinase: folK (Pdca_63780).
Step 9: From the product of step 7: 6-(Hydroxymethyl)-7,8-dihydropterin => Dihydropteroate. 6-(Hydroxymethyl)-7,8-dihydropterin + 4-Aminobenzoate <=> Dihydropteroate + H2O (R03066, EC 2.5.1.15). Catalysed by dihydropteroate synthase: folP_2 (Pdca_63800).
Step 10: From the product of step 8: 6-Hydroxymethyl-7,8-dihydropterin diphosphate => Dihydropteroate. 6-Hydroxymethyl-7,8-dihydropterin diphosphate + 4-Aminobenzoate <=> Diphosphate + Dihydropteroate (R03067, EC 2.5.1.15). Catalysed by dihydropteroate synthase: folP_2.
Step 11: Dihydropteroate => Dihydrofolate. ATP + Dihydropteroate + L-Glutamate <=> ADP + Orthophosphate + Dihydrofolate (R02237, EC 6.3.2.12, 6.3.2.17). Catalysed by dihydrofolate synthase / folylpolyglutamate synthase: Pdca_23770, Pdca_48430.
Step 12: Dihydrofolate <=> Tetrahydrofolate. Reaction R00936 or R00939. No gene is listed for this step.

## PreQ1 biosynthesis, GTP => 7-Aminomethyl-7-deazaguanine (module M00988, partly present)
Step 1: GTP => Formamidopyrimidine nucleoside triphosphate. Reaction R00428 (folE), as in step 1 of module M00126.
Step 2: Formamidopyrimidine nucleoside triphosphate => 2,5-Diaminopyrimidine nucleoside triphosphate. Reaction R05046 (folE), as in step 2 of module M00126.
Step 3: 2,5-Diaminopyrimidine nucleoside triphosphate => 2,5-Diamino-6-(5'-triphosphoryl-3',4'-trihydroxy-2'-oxopentyl)-amino-4-oxopyrimidine. Reaction R05048 (folE), as in step 3 of module M00126.
Step 4: 2,5-Diamino-6-(5'-triphosphoryl-3',4'-trihydroxy-2'-oxopentyl)-amino-4-oxopyrimidine => 7,8-Dihydroneopterin 3'-triphosphate. Reaction R04639 (folE), as in step 4 of module M00126.
Step 5: 7,8-Dihydroneopterin 3'-triphosphate => 6-Carboxy-5,6,7,8-tetrahydropterin. 7,8-Dihydroneopterin 3'-triphosphate + H2O <=> 6-Carboxy-5,6,7,8-tetrahydropterin + Acetaldehyde + Triphosphate (R09959, EC 4.1.2.50). Catalysed by 6-pyruvoyltetrahydropterin/6-carboxytetrahydropterin synthase: Pdca_15740.
Step 6: 6-Carboxy-5,6,7,8-tetrahydropterin => 7-Carboxy-7-carbaguanine. 6-Carboxy-5,6,7,8-tetrahydropterin <=> 7-Carboxy-7-carbaguanine + Ammonia (R10002, EC 4.3.99.3). Catalysed by 7-carboxy-7-deazaguanine synthase: queE (Pdca_15730).
Step 7: 7-Carboxy-7-carbaguanine => 7-Cyano-7-carbaguanine. 2 ATP + Ammonia + 7-Carboxy-7-carbaguanine <=> 2 AMP + 2 Diphosphate + 7-Cyano-7-carbaguanine (R09978, EC 6.3.4.20). Catalysed by 7-cyano-7-deazaguanine synthase: Pdca_15720.
Step 8: 7-Cyano-7-carbaguanine => 7-Aminomethyl-7-carbaguanine. Reaction R07605. No gene is listed for this step.

## Molybdenum cofactor biosynthesis, GTP => molybdenum cofactor (module M00880, partly present)
Step 1: GTP => (8S)-3',8-Cyclo-7,8-dihydroguanosine 5'-triphosphate. GTP + S-Adenosyl-L-methionine + Reduced acceptor <=> (8S)-3',8-Cyclo-7,8-dihydroguanosine 5'-triphosphate + 5'-Deoxyadenosine + L-Methionine + Acceptor (R09394, EC 4.1.99.22). Catalysed by GTP 3',8-cyclase: moaA (Pdca_61240).
Step 2: (8S)-3',8-Cyclo-7,8-dihydroguanosine 5'-triphosphate => Precursor Z. (8S)-3',8-Cyclo-7,8-dihydroguanosine 5'-triphosphate + H2O <=> Precursor Z + Diphosphate (R11372, EC 4.6.1.17). Catalysed by cyclic pyranopterin monophosphate synthase: moaC (Pdca_62570).
Step 3: Precursor Z => Molybdopterin. Precursor Z + 2 Thiocarboxy-[sulfur-carrier protein] <=> Molybdopterin + 2 Sulfur-carrier protein (R09395, EC 2.8.1.12). Catalysed by molybdopterin synthase catalytic subunit: Pdca_62590.
Step 4: Molybdopterin => Adenylated molybdopterin. Reaction R09726. No gene is listed for this step.
Step 5: Adenylated molybdopterin => Molybdoenzyme molybdenum cofactor. Adenylated molybdopterin + Molybdate <=> Molybdoenzyme molybdenum cofactor + AMP + H2O (R09735, EC 2.10.1.1). Catalysed by molybdopterin molybdotransferase: moeA_1 (Pdca_09120), moeA_2 (Pdca_62420).

## Further reactions
  GTP => 2,5-Diamino-6-(5-phospho-D-ribosylamino)pyrimidin-4(3H)-one. GTP + 4 H2O <=> Formate + 2,5-Diamino-6-(5-phospho-D-ribosylamino)pyrimidin-4(3H)-one + 2 Orthophosphate (R00425, EC 3.5.4.25). Catalysed by 3,4-dihydroxy 2-butanone 4-phosphate synthase / GTP cyclohydrolase II: ribA_1 (Pdca_31640), Pdca_49610, ribA_2 (Pdca_67010).
  7,8-Dihydroneopterin 3'-triphosphate => 6-Pyruvoyltetrahydropterin. 7,8-Dihydroneopterin 3'-triphosphate <=> 6-Pyruvoyltetrahydropterin + Triphosphate (R04286, EC 4.2.3.12). Catalysed by 6-pyruvoyltetrahydropterin/6-carboxytetrahydropterin synthase: Pdca_15740.
  7,8-Dihydroneopterin => 7,8-Dihydroxanthopterin. 7,8-Dihydroneopterin + Oxygen <=> 7,8-Dihydroxanthopterin + Formate + Glycolaldehyde (R11037, EC 1.13.11.81). Catalysed by 7,8-dihydroneopterin aldolase/epimerase/oxygenase: Pdca_63790.
  7,8-Dihydroneopterin <=> 7,8-Dihydromonapterin (R11073, EC 5.1.99.8). Catalysed by 7,8-dihydroneopterin aldolase/epimerase/oxygenase: Pdca_63790.
  Tetrahydrofolate <=> THF-L-glutamate. ATP + Tetrahydrofolate + L-Glutamate <=> ADP + Orthophosphate + THF-L-glutamate (R00942, EC 6.3.2.17). Catalysed by dihydrofolate synthase / folylpolyglutamate synthase: Pdca_23770, Pdca_48430.
  4a-Hydroxytetrahydrobiopterin => Dihydrobiopterin. 4a-Hydroxytetrahydrobiopterin <=> Dihydrobiopterin + H2O (R04734, EC 4.2.1.96). Catalysed by 4a-hydroxytetrahydrobiopterin dehydratase: Pdca_11030, Pdca_60970.
  Molybdoenzyme molybdenum cofactor => Guanylyl molybdenum cofactor. Molybdoenzyme molybdenum cofactor + GTP <=> Guanylyl molybdenum cofactor + Diphosphate (R11581, EC 2.7.7.77). Catalysed by molybdenum cofactor guanylyltransferase: Pdca_33640.
  Chorismate => 4-Amino-4-deoxychorismate. Chorismate + L-Glutamine <=> 4-Amino-4-deoxychorismate + L-Glutamate (R01716, EC 2.6.1.85). Catalysed by para-aminobenzoate synthetase component II: pabA (Pdca_00610); para-aminobenzoate synthetase / 4-amino-4-deoxychorismate lyase: Pdca_64710.
  4-Amino-4-deoxychorismate => 4-Aminobenzoate. 4-Amino-4-deoxychorismate <=> 4-Aminobenzoate + Pyruvate (R05553, EC 4.1.3.38). Catalysed by para-aminobenzoate synthetase / 4-amino-4-deoxychorismate lyase: Pdca_64710.
  THF-polyglutamate <=> THF-polyglutamate. ATP + THF-polyglutamate(n) + L-Glutamate <=> ADP + Orthophosphate + THF-polyglutamate(n+1) (R04241, EC 6.3.2.17). Catalysed by dihydrofolate synthase / folylpolyglutamate synthase: Pdca_23770, Pdca_48430.

## Other genes on the map
  [EC:3.1.3.1]
